Nutrient uptake > metal homeostasis > iron > regulation > signal transduction factor (PRI1)
Malus domestica, MapMan bin assignment (PLAZA 5.0)

Identifier: 25.4.2.1.2
Parent bin: Nutrient uptake > metal homeostasis > iron > regulation

Genes assigned to this bin (6):
- MD03G1212600
- MD05G1336600
- MD10G1312100
- MD11G1227800
- MD13G1212400
- MD16G1216000
